# Glycine, serine and threonine metabolism - Nonlabens sp. MB-3u-79
KEGG pathway nob00260
Organism: Nonlabens sp. MB-3u-79 (Prokaryotes > Bacteria > Bacteroidota > Nonlabens)
Derived from the reference map by orthology, which does not show that the pathway is active here.
Class: Metabolism > Amino acid metabolism

Serine is derived from 3-phospho-D-glycerate, an intermediate of glycolysis, and glycine is derived from serine. Threonine is an essential amino acid, which animals cannot synthesize. In bacteria and plants, threonine is derived from aspartate.

## Glycine cleavage system (module M00621, complete in this genome)
(1) Glycine + Lipoylprotein <=> [Protein]-S8-aminomethyldihydrolipoyllysine + CO2 (R03425, EC 1.4.4.2). Catalysed by glycine cleavage system P protein (glycine dehydrogenase): gcvP (CW736_13420).
(2) [Protein]-S8-aminomethyldihydrolipoyllysine + Tetrahydrofolate <=> Dihydrolipoylprotein + 5,10-Methylenetetrahydrofolate + Ammonia (R04125, EC 2.1.2.10). Catalysed by glycine cleavage system T protein (aminomethyltransferase): gcvT (CW736_09525).
(3) Dihydrolipoylprotein => Lipoylprotein. Dihydrolipoylprotein + NAD+ <=> Lipoylprotein + NADH + H+ (R03815, EC 1.8.1.4). Catalysed by dihydrolipoyl dehydrogenase: lpdA (CW736_09120), lpdA (CW736_01050).
(4) From the substrate of step 2: Glycine + Tetrahydrofolate => Ammonia + 5,10-Methylenetetrahydrofolate. Glycine + Tetrahydrofolate + NAD+ <=> 5,10-Methylenetetrahydrofolate + Ammonia + CO2 + NADH + H+ (R01221, EC 1.4.1.27). Catalysed by glycine cleavage system P protein (glycine dehydrogenase): gcvP; dihydrolipoyl dehydrogenase: lpdA; glycine cleavage system T protein (aminomethyltransferase): gcvT; glycine cleavage system H protein: gcvH (CW736_02975).

## Threonine biosynthesis, aspartate => homoserine => threonine (module M00018, partly present)
(1) L-Aspartate => 4-Phospho-L-aspartate. ATP + L-Aspartate <=> ADP + 4-Phospho-L-aspartate (R00480, EC 2.7.2.4). Catalysed by aspartate kinase: CW736_05770.
(2) 4-Phospho-L-aspartate => L-Aspartate 4-semialdehyde. L-Aspartate 4-semialdehyde + Orthophosphate + NADP+ <=> 4-Phospho-L-aspartate + NADPH + H+ (R02291, EC 1.2.1.11). Catalysed by aspartate-semialdehyde dehydrogenase: CW736_04660.
(3) L-Aspartate 4-semialdehyde <=> L-Homoserine. L-Homoserine + NAD+ <=> L-Aspartate 4-semialdehyde + NADH + H+ (R01773, EC 1.1.1.3). Catalysed by homoserine dehydrogenase: CW736_06310. Alternatively: L-Homoserine + NADP+ <=> L-Aspartate 4-semialdehyde + NADPH + H+ (R01775, EC 1.1.1.3). Catalysed by homoserine dehydrogenase: CW736_06310.
(4) L-Homoserine => O-Phospho-L-homoserine. Reaction R01771. No gene is listed for this step.
(5) O-Phospho-L-homoserine => L-Threonine. Reaction R01466. No gene is listed for this step.

## Serine biosynthesis, glycerate-3P => serine (module M00020, partly present)
(1) 3-Phospho-D-glycerate <=> 3-Phosphonooxypyruvate. 3-Phospho-D-glycerate + NAD+ <=> 3-Phosphonooxypyruvate + NADH + H+ (R01513, EC 1.1.1.95). Catalysed by D-3-phosphoglycerate dehydrogenase / 2-oxoglutarate reductase: CW736_05800, CW736_11000.
(2) 3-Phosphonooxypyruvate <=> O-Phospho-L-serine. O-Phospho-L-serine + 2-Oxoglutarate <=> 3-Phosphonooxypyruvate + L-Glutamate (R04173, EC 2.6.1.52). Catalysed by phosphoserine aminotransferase: CW736_10995.
(3) O-Phospho-L-serine => L-Serine. Reaction R00582. No gene is listed for this step.

## Further reactions
  Glycine <=> L-Serine. 5,10-Methylenetetrahydrofolate + Glycine + H2O <=> Tetrahydrofolate + L-Serine (R00945, EC 2.1.2.1). Catalysed by glycine hydroxymethyltransferase: glyA (CW736_08995).
  L-Serine => Pyruvate. L-Serine <=> Pyruvate + Ammonia (R00220, EC 4.3.1.17). Catalysed by L-serine dehydratase: CW736_10155.
  L-Serine + L-Homocysteine => L-Cystathionine. L-Serine + L-Homocysteine <=> L-Cystathionine + H2O (R01290, EC 4.2.1.22). Catalysed by cystathionine beta-synthase: CW736_01840, CW736_10230.
  L-Threonine <=> Glycine. L-Threonine <=> Glycine + Acetaldehyde (R00751, EC 4.1.2.48). Catalysed by threonine aldolase: CW736_12385.
  Glycine <=> L-2-Amino-3-oxobutanoic acid. Acetyl-CoA + Glycine <=> CoA + L-2-Amino-3-oxobutanoic acid (R00371, EC 2.3.1.29). Catalysed by glycine C-acetyltransferase: kbl (CW736_05590), CW736_10235.
  Glycine <=> L-Allothreonine. L-Allothreonine <=> Glycine + Acetaldehyde (R06171, EC 4.1.2.48). Catalysed by threonine aldolase: CW736_12385.
  L-Allothreonine => L-2-Amino-3-oxobutanoic acid. L-Allothreonine + NADP+ <=> L-2-Amino-3-oxobutanoic acid + NADPH + H+ (R10851, EC 1.1.1.381). Catalysed by 3-hydroxy acid dehydrogenase / malonic semialdehyde reductase: CW736_05270.
  L-Serine => L-Cysteine. L-Serine + Hydrogen sulfide <=> L-Cysteine + H2O (R00891, EC 4.2.1.22). Catalysed by cystathionine beta-synthase: CW736_01840, CW736_10230.
  L-Serine => Phosphatidylserine. CDP-diacylglycerol + L-Serine <=> CMP + Phosphatidylserine (R01800, EC 2.7.8.8). Catalysed by CDP-diacylglycerol---serine O-phosphatidyltransferase: CW736_08795.
  L-Serine => L-Tryptophan. L-Serine + Indoleglycerol phosphate <=> L-Tryptophan + D-Glyceraldehyde 3-phosphate + H2O (R02722, EC 4.2.1.20). Catalysed by tryptophan synthase alpha chain: CW736_07065; tryptophan synthase beta chain: trpB (CW736_07070).
  2-Phospho-D-glycerate <=> 3-Phospho-D-glycerate (R01518, EC 5.4.2.12). Catalysed by 2,3-bisphosphoglycerate-independent phosphoglycerate mutase: CW736_01900.

## Modules complete in this genome
  Glycine cleavage system (M00621)
